Urea cycle in Donghicola tyrosinivorans

Class: Nitrogen metabolism. Proteins placed by automatic annotation (unreviewed entries).

Sub-pathway: L-ornithine and urea from L-arginine
Step 1 of 1: arginase (EC 3.5.3.1). Genes: CLV74_11723 (A0A2T0WER3)
  L-arginine + H2O = urea + L-ornithine [RHEA:20569]
